D-Glutamine and D-glutamate metabolism in Prevotella buccae (metagenomic species pangenome msp_0616)
Subsystem of Gut microbiome atlas model msp_0616, a genome-scale metabolic model of Prevotella buccae (metagenomic species pangenome msp_0616). It holds 3 reactions.
The model file names no subsystems; reactions are grouped by the subsystem or pathway that their identifiers have in BiGG, VMH, KEGG or MetaCyc, so a group may be only a fragment of its pathway.

1. L-Glutamate racemase (rxn00193), EC 5.1.1.3
   L-Glutamate <=> D-Glutamate  (cytosol)

2. UDP-N-acetylmuramoyl-L-alanine:D-glutamate ligase(ADP-forming) (rxn02008), EC 6.3.2.9
   ATP + D-Glutamate + UDP-N-acetylmuramoyl-L-alanine => ADP + Phosphate + H+ + UDP-N-acetylmuramoyl-L-alanyl-D-glutamate  (cytosol)

3. UDP-N-acetylmuramate:L-alanine ligase (ADP-forming) (rxn02286), EC 6.3.2.8
   ATP + L-Alanine + UDP-MurNAc => ADP + Phosphate + H+ + UDP-N-acetylmuramoyl-L-alanine  (cytosol)